Organism: Kitasatospora gansuensis. Proteins placed by automatic annotation (unreviewed entries).

Sub-pathway: 2-hydroxy-3-oxobutyl phosphate from D-ribulose 5-phosphate
Step 1 of 1: 3,4-dihydroxy-2-butanone-4-phosphate synthase (EC 4.1.99.12); GTP cyclohydrolase II (EC 3.5.4.25). Genes: ribBA (F4556_000573, A0A7W7S829)
  D-ribulose 5-phosphate = (2S)-2-hydroxy-3-oxobutyl phosphate + formate + H(+) [RHEA:18457]
  GTP + 4 H2O = 2,5-diamino-6-hydroxy-4-(5-phosphoribosylamino)-pyrimidine + formate + 2 phosphate + 3 H(+) [RHEA:23704]

Sub-pathway: 5-amino-6-(D-ribitylamino)uracil from GTP
Step 1 of 4: GTP cyclohydrolase II (EC 3.5.4.25). Genes: ribA (F4556_001101, A0A7W7S9Z6)
  GTP + 4 H2O = 2,5-diamino-6-hydroxy-4-(5-phosphoribosylamino)-pyrimidine + formate + 2 phosphate + 3 H(+) [RHEA:23704]

Sub-pathway: riboflavin from 2-hydroxy-3-oxobutyl phosphate and 5-amino-6-(D-ribitylamino)uracil
Step 1 of 2: 6,7-dimethyl-8-ribityllumazine synthase (EC 2.5.1.78). Genes: ribH (F4556_000572, A0A7W7S7M5)
  (2S)-2-hydroxy-3-oxobutyl phosphate + 5-amino-6-(D-ribitylamino)uracil = 6,7-dimethyl-8-(1-D-ribityl)lumazine + phosphate + 2 H2O + H(+) [RHEA:26152]

Pathway: riboflavin biosynthesis (cofactor biosynthesis) in Kitasatospora gansuensis.
